Murein Recycling in Propionicicella superfundia DSM 22317
Subsystem of EMBL GEMs Propionicicella superfundia DSM 22317, a genome-scale metabolic model of Propionicicella superfundia DSM 22317. It holds 4 reactions and 1 gene.
The model file names no subsystems; reactions are grouped by the subsystem or pathway that their identifiers have in BiGG, VMH, KEGG or MetaCyc, so a group may be only a fragment of its pathway.

1. Murein D,D-endopeptidase (murein3px4p) (periplasm) (MDDEP2pp)
   H2O + Two disacharide linked murein units, tripeptide crosslinked tetrapeptide (A2pm->D-ala) (middle of chain) => Two linked disacharide tetrapeptide and tripeptide murein units (uncrosslinked, middle of chain)  (periplasm)
   Genes: WP_051208764.1

2. Murein lytic transglycosylase (murein4p3p) (periplasm) (MLTGY2pp)
   Two linked disacharide tetrapeptide and tripeptide murein units (uncrosslinked, middle of chain) => N-Acetyl-D-glucosamine(anhydrous)N-Acetylmuramyl-tripeptide + N-Acetyl-D-glucosamine(anhydrous)N-Acetylmuramyl-tetrapeptide  (periplasm)

3. N-Acetyl-D-glucosamine(anhydrous)N-Acetylmuramyl-tripeptide amidase (periplasm) (AGM3PApp)
   N-Acetyl-D-glucosamine(anhydrous)N-Acetylmuramyl-tripeptide + H2O => L-alanine-D-glutamate-meso-2,6-diaminoheptanedioate + N-Acetyl-D-glucosamine(anhydrous)N-Acetylmuramic acid  (periplasm)

4. N-Acetyl-D-glucosamine(anhydrous)N-Acetylmuramyl-tetrapeptide amidase (periplasm) (AGM4PApp)
   N-Acetyl-D-glucosamine(anhydrous)N-Acetylmuramyl-tetrapeptide + H2O => L-alanine-D-glutamate-meso-2,6-diaminoheptanedioate-D-alanine + N-Acetyl-D-glucosamine(anhydrous)N-Acetylmuramic acid  (periplasm)